Organism: Saccharothrix variisporea. Proteins placed by automatic annotation (unreviewed entries).

Sub-pathway: L-methionine from S-methyl-5-thio-alpha-D-ribose 1-phosphate
Step 2 of 6: methylthioribulose 1-phosphate dehydratase (EC 4.2.1.109). Genes: mtnB (DFJ66_3655, A0A495XBB0)
  5-(methylsulfanyl)-D-ribulose 1-phosphate = 5-methylsulfanyl-2,3-dioxopentyl phosphate + H2O [RHEA:15549]
Step 3 of 6: acireductone synthase (EC 3.1.3.77). Genes: mtnC (DFJ66_3656, A0A495XAK8)
  5-methylsulfanyl-2,3-dioxopentyl phosphate + H2O = 1,2-dihydroxy-5-(methylsulfanyl)pent-1-en-3-one + phosphate [RHEA:21700]
Step 5 of 6: acireductone dioxygenase (Fe(2+)-requiring) (EC 1.13.11.54); acireductone dioxygenase (Ni(2+)-requiring) (EC 1.13.11.53). Genes: mtnD (DFJ66_3654, A0A495XC21)
  1,2-dihydroxy-5-(methylsulfanyl)pent-1-en-3-one + O2 = 4-methylsulfanyl-2-oxobutanoate + formate + 2 H(+) [RHEA:24504]
  1,2-dihydroxy-5-(methylsulfanyl)pent-1-en-3-one + O2 = 3-(methylsulfanyl)propanoate + CO + formate + 2 H(+) [RHEA:14161]

Pathway: L-methionine biosynthesis via salvage pathway (amino-acid biosynthesis) in Saccharothrix variisporea.
